Chorismate biosynthesis in Candidatus Borkfalkia ceftriaxoniphila

Class: Metabolic intermediate biosynthesis. Proteins placed by automatic annotation (unreviewed entries).

Sub-pathway: chorismate from D-erythrose 4-phosphate and phosphoenolpyruvate
Step 1 of 7: 3-deoxy-7-phosphoheptulonate synthase (EC 2.5.1.54). Genes: ESZ91_10525 (A0A4Q2K566)
  D-erythrose 4-phosphate + phosphoenolpyruvate + H2O = 7-phospho-2-dehydro-3-deoxy-D-arabino-heptonate + phosphate [RHEA:14717]
Step 3 of 7: 3-dehydroquinate dehydratase (EC 4.2.1.10). Genes: aroQ (ESZ91_00825, A0A4Q2KAD6)
  3-dehydroquinate = 3-dehydroshikimate + H2O [RHEA:21096]
Step 5 of 7: shikimate kinase (EC 2.7.1.71). Genes: aroK (ESZ91_00820, A0A4Q2K8D3), aroK (ESZ91_10325, A0A4Q2K8W8)
  shikimate + ATP = 3-phosphoshikimate + ADP + H(+) [RHEA:13121]
Step 6 of 7: 3-phosphoshikimate 1-carboxyvinyltransferase (EC 2.5.1.19). Genes: aroA (ESZ91_00835, A0A4Q2KCH2)
  3-phosphoshikimate + phosphoenolpyruvate = 5-O-(1-carboxyvinyl)-3-phosphoshikimate + phosphate [RHEA:21256]
Step 7 of 7: chorismate synthase (EC 4.2.3.5). Genes: aroC (ESZ91_00845, A0A4Q2KC60)
  5-O-(1-carboxyvinyl)-3-phosphoshikimate = chorismate + phosphate [RHEA:21020]
